Organism: [Bacillus] selenitireducens MLS10. Proteins placed by automatic annotation (unreviewed entries).

Member: N-acetylglucosaminyldiphosphoundecaprenol N-acetyl-beta-D-mannosaminyltransferase (EC 2.4.1.187). Genes: Bsel_3063 (D6Y043)
  UDP-N-acetyl-alpha-D-mannosamine + N-acetyl-alpha-D-glucosaminyl-di-trans,octa-cis-undecaprenyl diphosphate = N-acetyl-beta-D-mannosaminyl-(1->4)-N-acetyl-alpha-D-glucosaminyl di-trans,octa-cis-undecaprenyl diphosphate + UDP + H(+) [RHEA:16053]

Pathway: teichoic acid biosynthesis (cell wall biogenesis) in [Bacillus] selenitireducens MLS10.
